Organism: Vagococcus vulneris. Proteins placed by automatic annotation (unreviewed entries).

Sub-pathway: UDP-N-acetyl-alpha-D-glucosamine from N-acetyl-alpha-D-glucosamine 1-phosphate
Step 1 of 1: UDP-N-acetylglucosamine diphosphorylase (EC 2.7.7.23); glucosamine-1-phosphate N-acetyltransferase (EC 2.3.1.157). Genes: glmU (CBF37_09580, A0A429ZVB1)
  N-acetyl-alpha-D-glucosamine 1-phosphate + UTP + H(+) = UDP-N-acetyl-alpha-D-glucosamine + diphosphate [RHEA:13509]
  alpha-D-glucosamine 1-phosphate + acetyl-CoA = N-acetyl-alpha-D-glucosamine 1-phosphate + CoA + H(+) [RHEA:13725]

Pathway: UDP-N-acetyl-alpha-D-glucosamine biosynthesis (nucleotide-sugar biosynthesis) in Vagococcus vulneris.
